# Biotin metabolism - Nocardioides bizhenqiangii
KEGG pathway nbi00780
Organism: Nocardioides bizhenqiangii (Prokaryotes > Bacteria > Actinomycetota > Nocardioides)
Projected from a reference pathway through KEGG orthologs, so not all of it need apply to this organism.
Only part of this genome's gene assignments is listed here.
Class: Metabolism > Metabolism of cofactors and vitamins

Biotin biosynthesis, pimeloyl-ACP/CoA => biotin (module M00123, complete in this genome)
1) Pimeloyl-[acyl-carrier protein] => 8-Amino-7-oxononanoate. Pimeloyl-[acyl-carrier protein] + L-Alanine <=> 8-Amino-7-oxononanoate + Acyl-carrier protein + CO2 (R10124, EC 2.3.1.47). Catalysed by 8-amino-7-oxononanoate synthase: SHK19_07085.
2) New starting compound: Pimeloyl-CoA => 8-Amino-7-oxononanoate. Pimeloyl-CoA + L-Alanine <=> 8-Amino-7-oxononanoate + CoA + CO2 (R03210, EC 2.3.1.47). Catalysed by 8-amino-7-oxononanoate synthase: SHK19_07085.
3) 8-Amino-7-oxononanoate => 7,8-Diaminononanoate. S-Adenosyl-L-methionine + 8-Amino-7-oxononanoate <=> S-Adenosyl-4-methylthio-2-oxobutanoate + 7,8-Diaminononanoate (R03231, EC 2.6.1.62). Catalysed by adenosylmethionine---8-amino-7-oxononanoate aminotransferase: SHK19_07090.
4) 7,8-Diaminononanoate => Dethiobiotin. ATP + 7,8-Diaminononanoate + CO2 <=> ADP + Orthophosphate + Dethiobiotin (R03182, EC 6.3.3.3). Catalysed by dethiobiotin synthetase: bioD (SHK19_07080).
5) Dethiobiotin => Biotin. Dethiobiotin + Sulfur donor + 2 S-Adenosyl-L-methionine + 2 e- + 2 H+ <=> Biotin + 2 L-Methionine + 2 5'-Deoxyadenosine (R01078, EC 2.8.1.6). Catalysed by biotin synthase: bioB (SHK19_07095).

Further reactions
- Malonyl-[acp] methyl ester => 3-Ketoglutaryl-[acp] methyl ester. Malonyl-[acp] methyl ester + Malonyl-[acyl-carrier protein] <=> 3-Ketoglutaryl-[acp] methyl ester + CO2 + Acyl-carrier protein (R10115, EC 2.3.1.179). Catalysed by 3-oxoacyl-[acyl-carrier-protein] synthase II: SHK19_08760.
- 3-Ketoglutaryl-[acp] methyl ester => 3-Hydroxyglutaryl-[acp] methyl ester. 3-Ketoglutaryl-[acp] methyl ester + NADPH + H+ <=> 3-Hydroxyglutaryl-[acp] methyl ester + NADP+ (R10116, EC 1.1.1.100). Catalysed by 3-oxoacyl-[acyl-carrier protein] reductase: fabG (SHK19_05520), fabG (SHK19_11765), SHK19_11795, SHK19_12990, SHK19_18740.
- Glutaryl-[acp] methyl ester => 3-Ketopimeloyl-[acp] methyl ester. Glutaryl-[acp] methyl ester + Malonyl-[acyl-carrier protein] <=> 3-Ketopimeloyl-[acp] methyl ester + CO2 + Acyl-carrier protein (R10119, EC 2.3.1.179). Catalysed by 3-oxoacyl-[acyl-carrier-protein] synthase II: SHK19_08760.
- 3-Ketopimeloyl-[acp] methyl ester => 3-Hydroxypimeloyl-[acp] methyl ester. 3-Ketopimeloyl-[acp] methyl ester + NADPH + H+ <=> 3-Hydroxypimeloyl-[acp] methyl ester + NADP+ (R10120, EC 1.1.1.100). Catalysed by 3-oxoacyl-[acyl-carrier protein] reductase: fabG, SHK19_11795, SHK19_12990, SHK19_18740.
- 8-Amino-7-(carboxyamino)nonanoate => Dethiobiotin. 8-Amino-7-(carboxyamino)nonanoate + ATP <=> Dethiobiotin + ADP + Orthophosphate (R12934, EC 6.3.3.3). Catalysed by dethiobiotin synthetase: bioD.
- Biotin => Biotinyl-5'-AMP. ATP + Biotin <=> Diphosphate + Biotinyl-5'-AMP (R01074, EC 6.3.4.15). Catalysed by BirA family transcriptional regulator, biotin operon repressor / biotin---[acetyl-CoA-carboxylase] ligase: SHK19_16285.
- Biotinyl-5'-AMP => Holo-[carboxylase]. Biotinyl-5'-AMP + Apo-[carboxylase] <=> AMP + Holo-[carboxylase] (R05145, EC 6.3.4.15). Catalysed by BirA family transcriptional regulator, biotin operon repressor / biotin---[acetyl-CoA-carboxylase] ligase: SHK19_16285.

Modules complete in this genome
- Biotin biosynthesis, pimeloyl-ACP/CoA => biotin (M00123)
